Organism: Sphingorhabdus pulchriflava. Proteins placed by automatic annotation (unreviewed entries).

Member: glycine hydroxymethyltransferase (EC 2.1.2.1); D-alanine 2-hydroxymethyltransferase (EC 2.1.2.7). Genes: glyA (DXH95_04270, A0A371BGE1)
  (6R)-5,10-methylene-5,6,7,8-tetrahydrofolate + glycine + H2O = (6S)-5,6,7,8-tetrahydrofolate + L-serine [RHEA:15481]
  (6R)-5,10-methylene-5,6,7,8-tetrahydrofolate + D-alanine + H2O = 2-methylserine + (6S)-5,6,7,8-tetrahydrofolate [RHEA:10064]
Member: methylenetetrahydrofolate reductase (NADH) (EC 1.5.1.54); methylenetetrahydrofolate reductase [NAD(P)H] (EC 1.5.1.20). Genes: DXH95_14580 (A0A371B1P1)
  (6S)-5-methyl-5,6,7,8-tetrahydrofolate + NAD(+) = (6R)-5,10-methylene-5,6,7,8-tetrahydrofolate + NADH + H(+) [RHEA:19821]
Member: methenyltetrahydrofolate cyclohydrolase (EC 3.5.4.9); methylenetetrahydrofolate dehydrogenase (NADP(+)) (EC 1.5.1.5). Genes: folD (DXH95_11470, A0A371B4Q7)
  (6R)-5,10-methenyltetrahydrofolate + H2O = (6R)-10-formyltetrahydrofolate + H(+) [RHEA:23700]
  (6R)-5,10-methylene-5,6,7,8-tetrahydrofolate + NADP(+) = (6R)-5,10-methenyltetrahydrofolate + NADPH [RHEA:22812]

Pathway: tetrahydrofolate interconversion (one-carbon metabolism) in Sphingorhabdus pulchriflava.
